Organism: Sporolactobacillus inulinus CASD. Proteins placed by automatic annotation (unreviewed entries).

Sub-pathway: L-cysteine from L-serine
Step 1 of 2: serine O-acetyltransferase (EC 2.3.1.30). Genes: SINU_07740 (A0A0U1QNW9)
  L-serine + acetyl-CoA = O-acetyl-L-serine + CoA [RHEA:24560]
Step 2 of 2: cysteine synthase (EC 2.5.1.47). Genes: SINU_07560 (A0A0U1QP11), SINU_05845 (A0A0U1QPV8)
  O-acetyl-L-serine + hydrogen sulfide = L-cysteine + acetate [RHEA:14829]

Pathway: L-cysteine biosynthesis (amino-acid biosynthesis) in Sporolactobacillus inulinus CASD.
